EMBL GEMs Arenimonas donghaensis DSM 18148 HO3 R19: Aromatic Compound degradation
Organism: Arenimonas donghaensis DSM 18148 HO3 R19
3 reactions and 1 gene.
The model file names no subsystems; reactions are grouped by the subsystem or pathway that their identifiers have in BiGG, VMH, KEGG or MetaCyc, so a group may be only a fragment of its pathway.

- CoA + 4 H+ + O-Succinylbenzoyl-CoA ⇌ Succinyl-CoA + Benzoyl-CoA in the cytosol. Benzoylsuccinyl-CoA thiolase, no gene assigned.
- 4 H+ + Succinyl-CoA + Benzoate ⇌ Succinate + Benzoyl-CoA in the cytosol. Succinyl:benzoate CoA transferase, encoded by WP_034225364.1.
- 4-Hydroxybenzoate + Succinyl-CoA ⇌ Succinate + 4 hydroxybenoyl CoA in the cytosol. Succinyl:4-hydroxybenzoate CoA transferase, encoded by WP_034225364.1.